GDP-L-fucose biosynthesis via de novo pathway in Algoriphagus antarcticus

Class: Nucleotide-sugar biosynthesis. Proteins placed by automatic annotation (unreviewed entries).

Sub-pathway: GDP-L-fucose from GDP-alpha-D-mannose
Step 2 of 2: GDP-L-fucose synthase (EC 1.1.1.271). Genes: fcl (C8N25_1493, A0A3E0D457)
  GDP-beta-L-fucose + NADP(+) = GDP-4-dehydro-alpha-D-rhamnose + NADPH + H(+) [RHEA:18885]
